MapMan bin: Protein modification > phosphorylation > TKL protein kinase superfamily > protein kinase (CrlRLK1)
Species: Spirodela polyrhiza
Database: MapMan bin assignment (MapMan store resource 545)
Identifier: 18.4.1.16
Parent bin: Protein modification > phosphorylation > TKL protein kinase superfamily

Genes assigned to this bin (10):
spipo22g0035500, spipo3g0103200, spipo3g0007300, spipo2g0090800, spipo5g0047600, spipo8g0070200, spipo11g0019600, spipo3g0007100, spipo0g0062500, spipo5g0037200
